Cellular respiration > oxidative phosphorylation > alternative NAD(P)H dehydrogenase activities > mitochondrial uncoupling protein (PUMP)
Chlamydomonas reinhardtii, MapMan bin assignment (PLAZA 5.0)

Identifier: 2.4.2.3
Parent bin: Cellular respiration > oxidative phosphorylation > alternative NAD(P)H dehydrogenase activities

Genes assigned to this bin (1):
- CHLRE_06g278750v5 (uncharacterized protein)
